Bacterial secretion system - Corynebacterium diphtheriae HC03
KEGG pathway cdr03070
Organism: Corynebacterium diphtheriae HC03 (Prokaryotes > Bacteria > Actinomycetota > Corynebacterium)
The steps and any description are KEGG's general ones. This genome's genes are matched to them by orthology.
Class: Environmental Information Processing > Membrane transport

[Genes]
  secD (CDHC03_1278): preprotein translocase subunit SecD [K03072]
  secF (CDHC03_1277): preprotein translocase subunit SecF [K03074]
  secE (CDHC03_0358): preprotein translocase subunit SecE [K03073]
  secG (CDHC03_1210): preprotein translocase subunit SecG [K03075]
  secY (CDHC03_0464): preprotein translocase subunit SecY [K03076]
  CDHC03_1279: hypothetical protein [K03210]
  CDHC03_2266: putative inner membrane protein translocase component YidC [K03217]
  CDHC03_2152: putative membrane protein [K03217]
  secA1 (CDHC03_0624): preprotein translocase subunit SecA [K03070; EC 7.4.2.8]
  secA2 (CDHC03_1106): preprotein translocase subunit SecA [K03070; EC 7.4.2.8]
  ftsY (CDHC03_1451): cell division protein FtsY [K03110]
  srp (CDHC03_1447): signal recognition particle protein [K03106; EC 3.6.5.4]
  tatA (CDHC03_1145): twin arginine translocase protein A [K03116]
  tatB (CDHC03_0900): twin arginine translocase protein B [K03117]
  tatC (CDHC03_1144): twin arginine translocase protein C [K03118]
